Pathway: Pyrimidine metabolism - Porphyromonas asaccharolytica
KEGG pathway pah00240
Organism: Porphyromonas asaccharolytica (Prokaryotes > Bacteria > Bacteroidota > Porphyromonas)
Derived from the reference map by orthology, which does not show that the pathway is active here.
Class: Metabolism > Nucleotide metabolism

De novo pyrimidine biosynthesis, glutamine (+ PRPP) => UMP (module M00051, complete in this genome):
1. L-Glutamine => Carbamoyl phosphate. 2 ATP + L-Glutamine + HCO3- + H2O <=> 2 ADP + Orthophosphate + L-Glutamate + Carbamoyl phosphate (R00575, EC 6.3.5.5). Catalysed by carbamoyl-phosphate synthase large subunit: Poras_1090; carbamoyl-phosphate synthase small subunit: Poras_1091.
2. Carbamoyl phosphate => N-Carbamoyl-L-aspartate. Carbamoyl phosphate + L-Aspartate <=> Orthophosphate + N-Carbamoyl-L-aspartate (R01397, EC 2.1.3.2). Catalysed by aspartate carbamoyltransferase catalytic subunit: Poras_1496; aspartate carbamoyltransferase regulatory subunit: Poras_1495.
3. N-Carbamoyl-L-aspartate <=> (S)-Dihydroorotate. (S)-Dihydroorotate + H2O <=> N-Carbamoyl-L-aspartate (R01993, EC 3.5.2.3). Catalysed by dihydroorotase: Poras_0122.
4. (S)-Dihydroorotate <=> Orotate. (S)-Dihydroorotate + Fumarate <=> Orotate + Succinate (R01867, EC 1.3.98.1). Catalysed by dihydroorotate dehydrogenase (fumarate): Poras_0063. Alternatively: (S)-Dihydroorotate + NAD+ <=> Orotate + H+ + NADH (R01869, EC 1.3.1.14). Catalysed by dihydroorotate dehydrogenase electron transfer subunit: Poras_1297; dihydroorotate dehydrogenase (NAD+) catalytic subunit: Poras_1298.
5. Orotate + 5-Phospho-alpha-D-ribose 1-diphosphate <=> Orotidine 5'-phosphate. Orotidine 5'-phosphate + Diphosphate <=> Orotate + 5-Phospho-alpha-D-ribose 1-diphosphate (R01870, EC 2.4.2.10). Catalysed by orotate phosphoribosyltransferase: Poras_0530.
6. Orotidine 5'-phosphate => UMP. Orotidine 5'-phosphate <=> UMP + CO2 (R00965, EC 4.1.1.23). Catalysed by orotidine-5'-phosphate decarboxylase: Poras_0392.

Pyrimidine ribonucleotide biosynthesis, UMP => UDP/UTP,CDP/CTP (module M00052, partly present):
1. UMP <=> UDP. ATP + UMP <=> ADP + UDP (R00158, EC 2.7.4.22). Catalysed by uridylate kinase: Poras_0885.
2. UDP <=> UTP. Reaction R00156. No gene is listed for this step.
3. UTP => CTP. ATP + UTP + Ammonia <=> ADP + Orthophosphate + CTP (R00571, EC 6.3.4.2). Catalysed by CTP synthase: Poras_1094. Alternatively: ATP + UTP + L-Glutamine + H2O <=> ADP + Orthophosphate + CTP + L-Glutamate (R00573, EC 6.3.4.2). Catalysed by CTP synthase: Poras_1094.
4. CTP <=> CDP. Reaction R00570. No gene is listed for this step.

Further reactions:
UDP => dUDP. dUDP + Thioredoxin disulfide + H2O <=> Thioredoxin + UDP (R02018, EC 1.17.4.1). Catalysed by ribonucleoside-diphosphate reductase alpha chain: Poras_1236.
dUTP => dUMP. dUTP + H2O <=> dUMP + Diphosphate (R02100, EC 3.6.1.23). Catalysed by dUTP diphosphatase: Poras_1413.
dUMP => dTMP. dUMP + 5,10-Methylenetetrahydrofolate <=> Dihydrofolate + dTMP (R02101, EC 2.1.1.45). Catalysed by thymidylate synthase: Poras_1612.
Uracil => UMP. UMP + Diphosphate <=> Uracil + 5-Phospho-alpha-D-ribose 1-diphosphate (R00966, EC 2.4.2.9). Catalysed by uracil phosphoribosyltransferase: Poras_0218.
UMP => Uridine. UMP + H2O <=> Uridine + Orthophosphate (R00963, EC 3.1.3.5). Catalysed by 5'/3'-nucleotidase: Poras_0221; 5'-nucleotidase / UDP-sugar diphosphatase: Poras_1249.
Uridine => UMP. ATP + Uridine <=> ADP + UMP (R00964, EC 2.7.1.48). Catalysed by uridine kinase: Poras_0104, Poras_0295.
Uridine => UMP. UTP + Uridine <=> UDP + UMP (R00967). Catalysed by uridine kinase: Poras_0104, Poras_0295.
Uridine => UMP. GTP + Uridine <=> GDP + UMP (R00968, EC 2.7.1.48). Catalysed by uridine kinase: Poras_0104, Poras_0295.
Uridine => UMP. ITP + Uridine <=> IDP + UMP (R00970). Catalysed by uridine kinase: Poras_0104, Poras_0295.
Uridine <=> Uracil. Uridine + Orthophosphate <=> Uracil + alpha-D-Ribose 1-phosphate (R01876, EC 2.4.2.3). Catalysed by uridine phosphorylase: Poras_1665.
Uridine => UMP. dGTP + Uridine <=> dGDP + UMP (R01880). Catalysed by uridine kinase: Poras_0104, Poras_0295.
Uridine => UMP. dTTP + Uridine <=> dTDP + UMP (R02097). Catalysed by uridine kinase: Poras_0104, Poras_0295.
Uridine => UMP. dCTP + Uridine <=> dCDP + UMP (R02327). Catalysed by uridine kinase: Poras_0104, Poras_0295.
Uridine => UMP. dUTP + Uridine <=> dUDP + UMP (R02332). Catalysed by uridine kinase: Poras_0104, Poras_0295.
dUMP => Deoxyuridine. dUMP + H2O <=> Deoxyuridine + Orthophosphate (R02102, EC 3.1.3.5). Catalysed by 5'/3'-nucleotidase: Poras_0221; 5'-nucleotidase / UDP-sugar diphosphatase: Poras_1249.
Deoxyuridine <=> Uracil. Deoxyuridine + Orthophosphate <=> Uracil + 2-Deoxy-D-ribose 1-phosphate (R02484, EC 2.4.2.3). Catalysed by uridine phosphorylase: Poras_1665.
dTMP => Thymidine. dTMP + H2O <=> Thymidine + Orthophosphate (R01569, EC 3.1.3.5). Catalysed by 5'/3'-nucleotidase: Poras_0221; 5'-nucleotidase / UDP-sugar diphosphatase: Poras_1249.
dTTP => dTMP. dTTP + H2O <=> dTMP + Diphosphate (R11323, EC 3.6.1.-). Catalysed by nucleoside triphosphate pyrophosphatase: Poras_0958.
UTP => UMP. UTP + H2O <=> UMP + Diphosphate (R00662, EC 3.6.1.-). Catalysed by nucleoside triphosphate pyrophosphatase: Poras_0958.
UTP => dUTP. UTP + Formate <=> dUTP + CO2 + H2O (R11635, EC 1.1.98.6). Catalysed by ribonucleoside-triphosphate reductase (formate): Poras_1404.
CTP => CMP. CTP + H2O <=> CMP + Diphosphate (R00515, EC 3.6.1.-). Catalysed by nucleoside triphosphate pyrophosphatase: Poras_0958.
Cytidine => CMP. ATP + Cytidine <=> ADP + CMP (R00513, EC 2.7.1.48). Catalysed by uridine kinase: Poras_0104, Poras_0295.
CMP => Cytidine. CMP + H2O <=> Cytidine + Orthophosphate (R00511, EC 3.1.3.5). Catalysed by 5'/3'-nucleotidase: Poras_0221; 5'-nucleotidase / UDP-sugar diphosphatase: Poras_1249.
Cytidine => CMP. UTP + Cytidine <=> UDP + CMP (R00516). Catalysed by uridine kinase: Poras_0104, Poras_0295.
CMP <=> CDP. ATP + CMP <=> ADP + CDP (R00512, EC 2.7.4.25). Catalysed by CMP/dCMP kinase: Poras_1082.
CDP => dCDP. dCDP + Thioredoxin disulfide + H2O <=> Thioredoxin + CDP (R02024, EC 1.17.4.1). Catalysed by ribonucleoside-diphosphate reductase alpha chain: Poras_1236.
dCMP => dUMP. dCMP + H2O <=> dUMP + Ammonia (R01663, EC 3.5.4.12). Catalysed by dCMP deaminase: Poras_0499.
dCMP => Deoxycytidine. dCMP + H2O <=> Deoxycytidine + Orthophosphate (R01664, EC 3.1.3.5). Catalysed by 5'/3'-nucleotidase: Poras_0221; 5'-nucleotidase / UDP-sugar diphosphatase: Poras_1249.
dCMP <=> dCDP. ATP + dCMP <=> ADP + dCDP (R01665, EC 2.7.4.25). Catalysed by CMP/dCMP kinase: Poras_1082.
Deoxycytidine => Deoxyuridine. Deoxycytidine + H2O <=> Deoxyuridine + Ammonia (R02485, EC 3.5.4.5). Catalysed by cytidine deaminase: Poras_1692.
Cytidine => CMP. GTP + Cytidine <=> GDP + CMP (R00517, EC 2.7.1.48). Catalysed by uridine kinase: Poras_0104, Poras_0295.
Cytidine => CMP. dATP + Cytidine <=> dADP + CMP (R01548). Catalysed by uridine kinase: Poras_0104, Poras_0295.
Cytidine => Uridine. Cytidine + H2O <=> Uridine + Ammonia (R01878, EC 3.5.4.5). Catalysed by cytidine deaminase: Poras_1692.
Cytidine => CMP. dGTP + Cytidine <=> dGDP + CMP (R02091). Catalysed by uridine kinase: Poras_0104, Poras_0295.
Cytidine => CMP. dCTP + Cytidine <=> dCDP + CMP (R02371). Catalysed by uridine kinase: Poras_0104, Poras_0295.
Cytidine => CMP. dUTP + Cytidine <=> dUDP + CMP (R02372). Catalysed by uridine kinase: Poras_0104, Poras_0295.
CTP => dCTP. CTP + Formate <=> dCTP + CO2 + H2O (R11636, EC 1.1.98.6). Catalysed by ribonucleoside-triphosphate reductase (formate): Poras_1404.
2',3'-Cyclic UMP => 3'-UMP. 2',3'-Cyclic UMP + H2O <=> 3'-UMP (R03538, EC 3.1.4.16). Catalysed by 2',3'-cyclic-nucleotide 2'-phosphodiesterase / 3'-nucleotidase: Poras_0233.
3'-UMP => Uridine. 3'-UMP + H2O <=> Uridine + Orthophosphate (R01877, EC 3.1.3.6). Catalysed by 2',3'-cyclic-nucleotide 2'-phosphodiesterase / 3'-nucleotidase: Poras_0233; 5'/3'-nucleotidase: Poras_0221.
2',3'-Cyclic CMP => 3'-CMP. 2',3'-Cyclic CMP + H2O <=> 3'-CMP (R03929, EC 3.1.4.16). Catalysed by 2',3'-cyclic-nucleotide 2'-phosphodiesterase / 3'-nucleotidase: Poras_0233.
3'-CMP => Cytidine. 3'-CMP + H2O <=> Cytidine + Orthophosphate (R02370, EC 3.1.3.6). Catalysed by 2',3'-cyclic-nucleotide 2'-phosphodiesterase / 3'-nucleotidase: Poras_0233; 5'/3'-nucleotidase: Poras_0221.

Compounds on the reference map, across all species:
UDP; DNA; RNA; CMP; CTP; L-Glutamine; UTP; Urea; beta-Alanine; UMP; Uracil; CDP; 5-Phospho-alpha-D-ribose 1-diphosphate; Carbamoyl phosphate; Thymine; Thymidine; 3-Oxopropanoate; dCMP; Orotate; Uridine; (S)-Dihydroorotate; dTDP; dTMP; dUMP; Cytosine; Malonate; 5,6-Dihydrouracil; N-Carbamoyl-L-aspartate; dCTP; dTTP; dUTP; Cytidine; Deoxyuridine; 2-Deoxy-D-ribose 1-phosphate; dCDP; Barbiturate; Deoxycytidine; 3',5'-Cyclic CMP; 3-Hydroxypropanoate; Orotidine 5'-phosphate; Pseudouridine 5'-phosphate; (R)-3-Amino-2-methylpropanoate; dUDP; 3'-UMP; Carbamate; Pseudouridine; Methylmalonate; 2',3'-Cyclic CMP; 2',3'-Cyclic UMP; 5-Methylcytosine; 3-Ureidopropionate; 5-Hydroxymethyldeoxycytidylate; 5-Methylbarbiturate; 3'-CMP; P1,P4-Bis(5'-uridyl) tetraphosphate; 2'-Deoxy-5-hydroxymethylcytidine-5'-diphosphate; 2'-Deoxy-5-hydroxymethylcytidine-5'-triphosphate; 3-Oxo-3-ureidopropanoate; (Z)-3-Ureidoacrylate peracid; (Z)-3-Peroxyaminoacrylate; Aminoacrylate; Ureidoacrylate; 3-Oxo-3-ureidoisobutyrate; (R)-5,6-Dihydrothymine; (R)-3-Ureidoisobutyrate; 3',5'-Cyclic UMP

Modules complete in this genome:
De novo pyrimidine biosynthesis, glutamine (+ PRPP) => UMP (M00051)

Related pathways:
Pentose phosphate pathway; Arginine biosynthesis; Alanine, aspartate and glutamate metabolism; Valine, leucine and isoleucine degradation; beta-Alanine metabolism
